EMBL GEMs Stackebrandtia nassauensis DSM 44728: Xylan Metabolism
Organism: Stackebrandtia nassauensis DSM 44728
4 reactions and 2 genes.
The model file names no subsystems; reactions are grouped by the subsystem or pathway that their identifiers have in BiGG, VMH, KEGG or MetaCyc, so a group may be only a fragment of its pathway.

- H2O + Xylan (4 backbone units, 1 glcur side chain) ⇌ D-Glucuronate + Xylotetraose in the cytosol. Alpha-glucuronidase, de-branching xylan, no gene assigned.
- 3 H2O + Xylotetraose ⇌ 4 D-Xylose in the cytosol. Exo-xylosidase, encoded by WP_013016370.1 or WP_013018489.1.
- 2 H2O + Xylotriose ⇌ 3 D-Xylose in the cytosol. Exo-xylosidase, encoded by WP_013016370.1 or WP_013018489.1.
- H2O + Xylobiose ⇌ 2 D-Xylose in the cytosol. Exo-xylosidase, encoded by WP_013016370.1 or WP_013018489.1.

Genes: WP_013016370.1, WP_013018489.1